Organism: Pseudohalioglobus lutimaris. Proteins placed by automatic annotation (unreviewed entries).

Member: UDP-N-acetylglucosamine diphosphorylase (EC 2.7.7.23); glucosamine-1-phosphate N-acetyltransferase (EC 2.3.1.157). Genes: glmU (C0039_01995, A0A2N5X8V0)
  N-acetyl-alpha-D-glucosamine 1-phosphate + UTP + H(+) = UDP-N-acetyl-alpha-D-glucosamine + diphosphate [RHEA:13509]
  alpha-D-glucosamine 1-phosphate + acetyl-CoA = N-acetyl-alpha-D-glucosamine 1-phosphate + CoA + H(+) [RHEA:13725]
Member: UDP-3-O-(3-hydroxymyristoyl)glucosamine N-acyltransferase (EC 2.3.1.191). Genes: lpxD (C0039_04095, A0A2N5X7Q3)
  a UDP-3-O-[(3R)-3-hydroxyacyl]-alpha-D-glucosamine + a (3R)-hydroxyacyl-[ACP] = a UDP-2-N,3-O-bis[(3R)-3-hydroxyacyl]-alpha-D-glucosamine + holo-[ACP] + H(+) [RHEA:53836]
Member: lipid-A-disaccharide synthase (EC 2.4.1.182). Genes: lpxB (C0039_04080, A0A2N5X7D3)
  a lipid X + a UDP-2-N,3-O-bis[(3R)-3-hydroxyacyl]-alpha-D-glucosamine = a lipid A disaccharide + UDP + H(+) [RHEA:67828]

Pathway: LPS lipid A biosynthesis (bacterial outer membrane biogenesis) in Pseudohalioglobus lutimaris.
